# RNA processing > RNA modification > pseudouridylation > dual-specificity tRNA/rRNA pseudouridine synthase (RluA)

Organism: Triticum dicoccoides
Source: MapMan bin assignment (PLAZA 5.0)

Genes assigned to this bin (12):
- LOC119290716 (RNA pseudouridine synthase 5-like)
- LOC119303555 (RNA pseudouridine synthase 7-like)
- LOC119307819 (RNA pseudouridine synthase 1-like)
- LOC119308582 (RNA pseudouridine synthase 4, mitochondrial-like)
- TRIDC2AG058210
- TRIDC4AG014880
- TRIDC5AG013630
- TRIDC5AG026330
- TRIDC5BG067840
- TRIDC7AG032420
- TRIDC7AG074470
- TRIDC7BG021930

Identifier: 16.5.3.4
Parent bin: RNA processing > RNA modification > pseudouridylation
